Organism: Neomoorella glycerini. Proteins placed by automatic annotation (unreviewed entries).

Sub-pathway: L-tryptophan from chorismate
Step 1 of 5: anthranilate synthase (EC 4.1.3.27). Genes: trpE (MGLY_31430, A0A6I5ZWL1)
  chorismate + L-glutamine = anthranilate + pyruvate + L-glutamate + H(+) [RHEA:21732]
Step 2 of 5: anthranilate phosphoribosyltransferase (EC 2.4.2.18). Genes: trpD (MGLY_31410, A0A6I5ZVP4)
  N-(5-phospho-beta-D-ribosyl)anthranilate + diphosphate = 5-phospho-alpha-D-ribose 1-diphosphate + anthranilate [RHEA:11768]
Step 3 of 5: phosphoribosylanthranilate isomerase (EC 5.3.1.24). Genes: trpF (MGLY_31390, A0A6I5ZW81)
  N-(5-phospho-beta-D-ribosyl)anthranilate = 1-(2-carboxyphenylamino)-1-deoxy-D-ribulose 5-phosphate [RHEA:21540]
Step 4 of 5: indole-3-glycerol-phosphate synthase (EC 4.1.1.48). Genes: trpC (MGLY_31400, A0A6I5ZVW2)
  1-(2-carboxyphenylamino)-1-deoxy-D-ribulose 5-phosphate + H(+) = (1S,2R)-1-C-(indol-3-yl)glycerol 3-phosphate + CO2 + H2O [RHEA:23476]
Step 5 of 5: tryptophan synthase (EC 4.2.1.20). Genes: trpB_2 (MGLY_31380, A0A6I5ZVA2), trpA (MGLY_31370, A0A6I5ZVI0)
  (1S,2R)-1-C-(indol-3-yl)glycerol 3-phosphate + L-serine = D-glyceraldehyde 3-phosphate + L-tryptophan + H2O [RHEA:10532]

Pathway: L-tryptophan biosynthesis (amino-acid biosynthesis) in Neomoorella glycerini.
